Vesicle trafficking > Golgi-ER retrograde trafficking > vesicle tethering > COG tethering complex > component COG2
Citrus clementina, MapMan bin assignment (PLAZA 5.0)

Identifier: 22.2.3.1.2
Parent bin: Vesicle trafficking > Golgi-ER retrograde trafficking > vesicle tethering > COG tethering complex

Genes assigned to this bin (1):
- LOC18048023 (conserved oligomeric Golgi complex subunit 2)
